Tetrahydrofolate biosynthesis in Sulfurospirillum deleyianum DSM 6946

Class: Cofactor biosynthesis. Proteins placed by automatic annotation (unreviewed entries).

Other members. Genes: Sdel_0292 (D1B0L0)
